MapMan bin: Multi-process regulation > calcium-dependent signalling > CBL-CIPK calcium sensor and kinase complex > CBL-dependent protein kinase (CIPK)
Species: Capsicum annuum
Database: MapMan bin assignment (PLAZA 5.0)
Identifier: 27.7.6.2
Parent bin: Multi-process regulation > calcium-dependent signalling > CBL-CIPK calcium sensor and kinase complex

Genes assigned to this bin (25):
- CAN.G1095.32
- CAN.G1286.9
- CAN.G1345.2
- CAN.G1399.2
- CAN.G1424.5
- CAN.G1490.2
- CAN.G181.6
- CAN.G181.7
- CAN.G195.42
- CAN.G203.44
- CAN.G22.39
- CAN.G305.37
- CAN.G379.1
- CAN.G411.90
- CAN.G411.92
- CAN.G551.36
- CAN.G551.85
- CAN.G565.4
- CAN.G638.80
- CAN.G6715.1
- CAN.G723.22
- CAN.G738.8
- CAN.G749.31
- CAN.G785.13
- CAN.G96.2
